Clusters of the STRING functional association network
Organism: Pseudoalteromonas piscicida

Sodium transport: nqrA, nqrB, nqrC, nqrD, nqrE, nqrF
Mixed, incl. DNA modification, and Defense response to virus: KJY91592.1, KJY91593.1, KJY91594.1, KJY91322.1, KJY91323.1, KJY91324.1, KJY91325.1, KJY91326.1, KJY91327.1, KJY91328.1, KJY89717.1, KJY89718.1, KJY89719.1, KJY89720.1, KJY89721.1, KJY89722.1, KJY89784.1, KJY89723.1, KJY89724.1, KJY88680.1, KJY88681.1, KJY88682.1, KJY88683.1, KJY88684.1, KJY88685.1, KJY88686.1, KJY88687.1, KJY88688.1, KJY87692.1, KJY87693.1, KJY87694.1, KJY87695.1, KJY87696.1, KJY87697.1, KJY87698.1, KJY87699.1, KJY87700.1, KJY87766.1, KJY87705.1, KJY87767.1, KJY87707.1, KJY87708.1, KJY87034.1, asmA, KJY87036.1, KJY86682.1, KJY86683.1, KJY86684.1, KJY86685.1, KJY86686.1, fadL, KJY85826.1
Mixed, incl. Defense response, and HsdM N-terminal domain: KJY91322.1, KJY91323.1, KJY91324.1, KJY91325.1, KJY91326.1, KJY91327.1, KJY91328.1, KJY89717.1, KJY89718.1, KJY89719.1, KJY89720.1, KJY89721.1, KJY89722.1, KJY89784.1, KJY89723.1, KJY89724.1, KJY87692.1, KJY87693.1, KJY87694.1, KJY87695.1, KJY87696.1, KJY87697.1, KJY87698.1, KJY87699.1, KJY87700.1, KJY87766.1, KJY87705.1, KJY87767.1, KJY87034.1, asmA, KJY87036.1, KJY86682.1, KJY86683.1, KJY86684.1, KJY86685.1, KJY86686.1
Mixed, incl. DNA modification, and Protein of unknown function DUF262: KJY89717.1, KJY89718.1, KJY89719.1, KJY89720.1, KJY89721.1, KJY89722.1, KJY89784.1, KJY89723.1, KJY89724.1, KJY87692.1, KJY87693.1, KJY87694.1, KJY87695.1, KJY87696.1, KJY87697.1, KJY87698.1, KJY87699.1, KJY87766.1, KJY87705.1, KJY87767.1, KJY86682.1, KJY86683.1, KJY86684.1, KJY86685.1, KJY86686.1
Mixed, incl. DNA modification, and Protein of unknown function DUF262: KJY89717.1, KJY89718.1, KJY89719.1, KJY89720.1, KJY89721.1, KJY89722.1, KJY89784.1, KJY89723.1, KJY89724.1, KJY87766.1, KJY87705.1, KJY87767.1, KJY86682.1, KJY86683.1, KJY86684.1, KJY86685.1, KJY86686.1
Protein of unknown function DUF262, and N-6 DNA Methylase: KJY89720.1, KJY89721.1, KJY89722.1, KJY89784.1, KJY89723.1
Mixed, incl. N-6 DNA Methylase, and DNA translocase activity: KJY86682.1, KJY86683.1, KJY86684.1, KJY86685.1, KJY86686.1
Mixed, incl. Protein dephosphorylation, and Von Willebrand factor (vWF) type A domain: KJY87692.1, KJY87693.1, KJY87694.1, KJY87695.1, KJY87699.1
Defense response to virus: KJY91322.1, KJY91323.1, KJY91324.1, KJY91326.1, KJY91328.1
Mostly uncharacterized, incl. AAA domain, and Integrase, catalytic core: KJY88680.1, KJY88681.1, KJY88682.1, KJY88683.1, KJY88684.1, KJY88685.1, KJY88686.1, KJY88687.1, KJY88688.1, fadL, KJY85826.1
Mixed, incl. AAA domain, and Integrase, catalytic core: KJY88680.1, KJY88681.1, KJY88682.1, KJY88683.1, KJY88684.1
Mostly uncharacterized, incl. Rotamase, and Oligoribonuclease: djlA, KJY90816.1, KJY90817.1, lptD, surA, pdxA, ksgA, apaG, mcp-6, KJY89778.1, KJY89779.1, gph-3, rluC, lpxH, ppiB, sspB, sspA, orn
Mixed, incl. Transposase activity, and DNA integration: KJY92645.1, KJY92446.1, KJY92447.1, KJY92098.1, KJY91563.1, KJY91564.1, KJY91277.1, KJY91278.1, KJY90811.1, KJY90812.1, rimI, KJY90859.1, KJY90860.1, KJY90861.1, KJY89725.1, KJY89662.1, KJY87867.1, KJY87750.1, KJY87620.1, KJY87621.1, KJY87622.1, mltF, KJY87625.1, KJY86144.1, KJY86145.1, KJY85784.1, KJY85647.1, KJY85648.1, KJY85649.1, KJY84321.1, KJY83049.1, KJY82161.1, KJY82162.1, KJY82158.1, KJY81443.1
Mixed, incl. Oligoribonuclease, and Regulation of protein catabolic process: KJY89778.1, KJY89779.1, sspB, sspA, orn
Transposase activity, and DNA integration: KJY92645.1, KJY92098.1, KJY91563.1, KJY91564.1, KJY91277.1, KJY91278.1, KJY89725.1, KJY87867.1, KJY86144.1, KJY86145.1, KJY85784.1, KJY84321.1, KJY83049.1, KJY82161.1, KJY82162.1, KJY82158.1
Mixed, incl. DDE transposase sub-family, and Transposase, IS116/IS110/IS902: KJY92645.1, KJY92098.1, KJY91277.1, KJY91278.1, KJY89725.1, KJY87867.1, KJY86144.1, KJY86145.1, KJY84321.1, KJY83049.1
DNA integration, and Helix-turn-helix XRE-family like proteins: KJY92098.1, KJY87867.1, KJY86144.1, KJY86145.1, KJY83049.1
Mixed, incl. Transposase activity, and YdhG-like domain: rimI, KJY90859.1, KJY90860.1, KJY90861.1, KJY89662.1, KJY87750.1, KJY87620.1, KJY87621.1, KJY87622.1, mltF, KJY87625.1, KJY85649.1, KJY81443.1
Transposase activity, and HNH nucleases: rimI, KJY90859.1, KJY90860.1, KJY90861.1, KJY89662.1, KJY85649.1, KJY81443.1
Mixed, incl. YdhG-like domain, and Carbon-oxygen lyase activity, acting on polysaccharides: KJY87750.1, KJY87620.1, KJY87621.1, KJY87622.1, mltF, KJY87625.1
Mostly uncharacterized, incl. Transposase activity, and LPP20 lipoprotein: KJY92516.1, KJY89809.1, KJY89833.1, KJY89810.1, KJY89811.1, KJY89813.1, KJY89233.1, KJY89234.1, mltC, KJY88952.1, KJY88953.1, KJY88954.1, KJY88955.1, KJY88985.1, KJY88240.1, KJY88241.1, KJY88242.1, KJY88262.1, KJY88263.1, KJY87857.1, KJY87858.1, KJY87859.1, KJY87869.1, KJY87870.1, phbC, KJY87872.1, phbB, KJY87874.1, KJY87875.1, KJY87701.1, KJY87702.1, KJY87703.1, KJY87704.1, KJY86453.1, KJY85308.1, tesB, KJY85310.1, KJY85311.1, KJY85312.1, KJY85313.1, KJY85314.1, KJY85315.1, KJY85316.1, KJY84298.1, KJY81755.1
Mostly uncharacterized, incl. LPP20 lipoprotein, and Transposase IS200-like superfamily: KJY89813.1, KJY89233.1, KJY89234.1, mltC, KJY88952.1, KJY88953.1, KJY88954.1, KJY88955.1, KJY88262.1, KJY88263.1, KJY87857.1, KJY87858.1, KJY87859.1, KJY87869.1, KJY87870.1, phbC, KJY87872.1, phbB, KJY87874.1, KJY87875.1, KJY86453.1, KJY84298.1
Mixed, incl. LPP20 lipoprotein, and Transposase IS200-like superfamily: KJY89813.1, KJY89233.1, KJY89234.1, mltC, KJY88952.1, KJY88953.1, KJY88954.1, KJY88955.1, KJY88262.1, KJY88263.1, KJY87857.1, KJY87858.1, KJY87859.1, KJY86453.1, KJY84298.1
LPP20 lipoprotein, and Periplasmic side of cell outer membrane: mltC, KJY88952.1, KJY88953.1, KJY88954.1, KJY88955.1
Mixed, incl. Transposase IS200-like superfamily, and tRNA 3-end processing: KJY89813.1, KJY87857.1, KJY87858.1, KJY87859.1, KJY86453.1, KJY84298.1
Mixed, incl. Butanoate metabolism: KJY87869.1, KJY87870.1, phbC, KJY87872.1, phbB
Mixed, incl. acyl-CoA metabolic process, and Curli production assembly/transport component CsgG: KJY92516.1, KJY88985.1, KJY88240.1, KJY88241.1, KJY88242.1, KJY85308.1, tesB, KJY85310.1, KJY85311.1, KJY85312.1, KJY85313.1, KJY85314.1, KJY85315.1, KJY85316.1, KJY81755.1
Mixed, incl. Glyoxalase-like domain, group 6, and Curli production assembly/transport component CsgG: KJY85308.1, tesB, KJY85310.1, KJY85311.1, KJY85312.1, KJY85313.1
Mixed, incl. Steroid metabolic process, and Regulation of DNA-templated transcription, elongation: KJY92516.1, KJY88985.1, KJY85314.1, KJY85315.1, KJY85316.1, KJY81755.1
Mostly uncharacterized, incl. Cryptochrome/DNA photolyase, FAD-binding domain-like superfamily, and Response to nitrosative stress: KJY92420.1, KJY92421.1, KJY92422.1, phrB, KJY92424.1, KJY92195.1, KJY92307.1, KJY90236.1, KJY90237.1, KJY90238.1, KJY90239.1, KJY90240.1, KJY90017.1, KJY89736.1, KJY89737.1, KJY89738.1
Mixed, incl. Cryptochrome/DNA photolyase, FAD-binding domain-like superfamily, and Response to nitrosative stress: KJY92420.1, KJY92421.1, KJY92422.1, phrB, KJY92424.1, KJY90236.1, KJY90237.1, KJY90238.1, KJY90239.1, KJY90240.1, KJY90017.1
Mixed, incl. Cryptochrome/DNA photolyase, FAD-binding domain-like superfamily, and Response to nitrosative stress: KJY92420.1, KJY92421.1, KJY92422.1, phrB, KJY92424.1, KJY90017.1
Mixed, incl. Peptidase S9A, N-terminal domain, and Transcription antitermination: KJY90236.1, KJY90237.1, KJY90238.1, KJY90239.1, KJY90240.1
Mixed, incl. Aminoacyl-tRNA editing domain, and Peptidase complex: KJY92195.1, KJY92307.1, KJY89736.1, KJY89737.1, KJY89738.1
Mixed, incl. Peptide binding, and Organic solvent tolerance-like, N-terminal: lptD, surA, pdxA, ksgA, apaG
Mixed, incl. Smr domain, and Protein of unknown function DUF2987: KJY87910.1, KJY87911.1, KJY87964.1, KJY86348.1, KJY86349.1
Mixed, incl. Helix-turn-helix XRE-family like proteins, and Regulation of transcription, DNA-templated: KJY92190.1, KJY92191.1, KJY90339.1, KJY90340.1, KJY89658.1, KJY89659.1, KJY89660.1, KJY89661.1
Mostly uncharacterized, incl. Helix-turn-helix XRE-family like proteins: KJY86662.1, KJY86663.1, KJY86664.1, KJY86665.1, KJY86666.1, KJY86667.1
Helix-turn-helix XRE-family like proteins: KJY85673.1, KJY85674.1, KJY85675.1, KJY85676.1, KJY85677.1, KJY85678.1
Mixed, incl. Regulation of cell shape, and Cell cycle: KJY92934.1, mrcA, KJY90850.1, alr, mraZ, mraW, ftsL, ftsI, murE, murF, mraY, murD, ftsW, murG, murC, ddl, ftsQ, ftsA, ftsZ, KJY90031.1, murB, serS, crcB, ycaJ, lolA, ftsK, lrp-3, ald, pmbA, murA, KJY87164.1, KJY87165.1, KJY87166.1, lptE, nadD, ybeB, rlmH, mrdA, rodA, rlpA, dacC, KJY87175.1, lipB, lipA, KJY87178.1, mrcB, tldD, KJY86390.1, KJY86391.1, rng, maf, mreD, mreC, mreB, KJY86397.1, KJY86398.1, ftsX, ftsE
